# Pyrimidine metabolism - Lactobacillus ultunensis
KEGG pathway luu00240
Organism: Lactobacillus ultunensis (Prokaryotes > Bacteria > Bacilli > Lactobacillus)
Derived from the reference map by orthology, which does not show that the pathway is active here.
Class: Metabolism > Nucleotide metabolism

[De novo pyrimidine biosynthesis, glutamine (+ PRPP) => UMP (module M00051, partly present)]
(1) L-Glutamine => Carbamoyl phosphate. 2 ATP + L-Glutamine + HCO3- + H2O <=> 2 ADP + Orthophosphate + L-Glutamate + Carbamoyl phosphate (R00575, EC 6.3.5.5). Catalysed by carbamoyl-phosphate synthase large subunit: carB (H4B44_04140), H4B44_05110; carbamoyl-phosphate synthase small subunit: carA (H4B44_04135), H4B44_05105.
(2) Carbamoyl phosphate => N-Carbamoyl-L-aspartate. Carbamoyl phosphate + L-Aspartate <=> Orthophosphate + N-Carbamoyl-L-aspartate (R01397, EC 2.1.3.2). Catalysed by aspartate carbamoyltransferase catalytic subunit: H4B44_04125.
(3) N-Carbamoyl-L-aspartate <=> (S)-Dihydroorotate. (S)-Dihydroorotate + H2O <=> N-Carbamoyl-L-aspartate (R01993, EC 3.5.2.3). Catalysed by dihydroorotase: H4B44_04130.
(4) (S)-Dihydroorotate <=> Orotate. (S)-Dihydroorotate + Fumarate <=> Orotate + Succinate (R01867, EC 1.3.98.1). Catalysed by dihydroorotate dehydrogenase (fumarate): H4B44_04115.
(5) Orotate + 5-Phospho-alpha-D-ribose 1-diphosphate <=> Orotidine 5'-phosphate. Orotidine 5'-phosphate + Diphosphate <=> Orotate + 5-Phospho-alpha-D-ribose 1-diphosphate (R01870, EC 2.4.2.10). Catalysed by orotate phosphoribosyltransferase: H4B44_04105.
(6) Orotidine 5'-phosphate => UMP. Orotidine 5'-phosphate <=> UMP + CO2 (R00965, EC 4.1.1.23). Catalysed by orotidine-5'-phosphate decarboxylase: pyrF (H4B44_04110).

[Pyrimidine ribonucleotide biosynthesis, UMP => UDP/UTP,CDP/CTP (module M00052, partly present)]
(1) UMP <=> UDP. ATP + UMP <=> ADP + UDP (R00158, EC 2.7.4.22). Catalysed by uridylate kinase: H4B44_04580.
(2) UDP <=> UTP. Reaction R00156. No gene is listed for this step.
(3) UTP => CTP. ATP + UTP + Ammonia <=> ADP + Orthophosphate + CTP (R00571, EC 6.3.4.2). Catalysed by CTP synthase: H4B44_01470. Alternatively: ATP + UTP + L-Glutamine + H2O <=> ADP + Orthophosphate + CTP + L-Glutamate (R00573, EC 6.3.4.2). Catalysed by CTP synthase: H4B44_01470.
(4) CTP <=> CDP. Reaction R00570. No gene is listed for this step.

[Pyrimidine deoxyribonucleotide biosynthesis, UDP => dTTP (module M00938, partly present)]
(1) UDP => dUDP. Reaction R02018. No gene is listed for this step.
(2) dUDP <=> dUTP. Reaction R02331. No gene is listed for this step.
(3) dUTP => dUMP. dUTP + H2O <=> dUMP + Diphosphate (R02100, EC 3.6.1.23). Catalysed by dUTP diphosphatase: H4B44_02095.
(4) dUMP => dTMP. dUMP + 5,10-Methylenetetrahydrofolate <=> Dihydrofolate + dTMP (R02101, EC 2.1.1.45). Catalysed by thymidylate synthase: H4B44_06655.
(5) dTMP => dTDP. ATP + dTMP <=> ADP + dTDP (R02094, EC 2.7.4.9). Catalysed by dTMP kinase: H4B44_02275.
(6) dTDP <=> dTTP. Reaction R02093. No gene is listed for this step.

[Further reactions]
- (Z)-3-Ureidoacrylate peracid => (Z)-3-Peroxyaminoacrylate. (Z)-3-Ureidoacrylate peracid + H2O <=> (Z)-3-Peroxyaminoacrylate + Carbamate (R09947, EC 3.5.1.110). Catalysed by ureidoacrylate peracid hydrolase: H4B44_08915.
- Uracil => UMP. UMP + Diphosphate <=> Uracil + 5-Phospho-alpha-D-ribose 1-diphosphate (R00966, EC 2.4.2.9). Catalysed by uracil phosphoribosyltransferase: upp (H4B44_07325); pyrimidine operon attenuation protein / uracil phosphoribosyltransferase: pyrR (H4B44_08385), pyrR (H4B44_04120).
- Uridine => UMP. ATP + Uridine <=> ADP + UMP (R00964, EC 2.7.1.48). Catalysed by uridine kinase: udk (H4B44_08310).
- Uridine => UMP. UTP + Uridine <=> UDP + UMP (R00967). Catalysed by uridine kinase: udk.
- Uridine => UMP. GTP + Uridine <=> GDP + UMP (R00968, EC 2.7.1.48). Catalysed by uridine kinase: udk.
- Uridine => UMP. ITP + Uridine <=> IDP + UMP (R00970). Catalysed by uridine kinase: udk.
- Uridine => UMP. dGTP + Uridine <=> dGDP + UMP (R01880). Catalysed by uridine kinase: udk.
- Uridine => UMP. dTTP + Uridine <=> dTDP + UMP (R02097). Catalysed by uridine kinase: udk.
- Uridine => UMP. dCTP + Uridine <=> dCDP + UMP (R02327). Catalysed by uridine kinase: udk.
- Uridine => UMP. dUTP + Uridine <=> dUDP + UMP (R02332). Catalysed by uridine kinase: udk.
- dUMP => dUDP. ATP + dUMP <=> ADP + dUDP (R02098, EC 2.7.4.9). Catalysed by dTMP kinase: H4B44_02275.
- Deoxyuridine => dUMP. ATP + Deoxyuridine <=> ADP + dUMP (R02099, EC 2.7.1.21). Catalysed by thymidine kinase: H4B44_07345.
- Thymidine => dTMP. ATP + Thymidine <=> ADP + dTMP (R01567, EC 2.7.1.21). Catalysed by thymidine kinase: H4B44_07345.
- Ureidoacrylate => Aminoacrylate + Carbamate. Ureidoacrylate + H2O <=> Aminoacrylate + Carbamate (R09980, EC 3.5.1.110). Catalysed by ureidoacrylate peracid hydrolase: H4B44_08915.
- UTP => dUTP. dUTP + Thioredoxin disulfide + H2O <=> UTP + Thioredoxin (R02023, EC 1.17.4.2). Catalysed by ribonucleoside-triphosphate reductase (thioredoxin): nrdJ (H4B44_00310).
- UTP => dUTP. UTP + Formate <=> dUTP + CO2 + H2O (R11635, EC 1.1.98.6). Catalysed by ribonucleoside-triphosphate reductase (formate): nrdD (H4B44_00900).
- Cytidine => CMP. ATP + Cytidine <=> ADP + CMP (R00513, EC 2.7.1.48). Catalysed by uridine kinase: udk.
- Cytidine => CMP. UTP + Cytidine <=> UDP + CMP (R00516). Catalysed by uridine kinase: udk.
- CMP <=> CDP. ATP + CMP <=> ADP + CDP (R00512, EC 2.7.4.25). Catalysed by CMP/dCMP kinase: H4B44_06330.
- dCMP => dUMP. dCMP + H2O <=> dUMP + Ammonia (R01663, EC 3.5.4.12). Catalysed by dCMP deaminase: H4B44_01345.
- dCMP <=> dCDP. ATP + dCMP <=> ADP + dCDP (R01665, EC 2.7.4.25). Catalysed by CMP/dCMP kinase: H4B44_06330.
- Deoxycytidine => Deoxyuridine. Deoxycytidine + H2O <=> Deoxyuridine + Ammonia (R02485, EC 3.5.4.5). Catalysed by cytidine deaminase: H4B44_05465.
- Cytidine => CMP. GTP + Cytidine <=> GDP + CMP (R00517, EC 2.7.1.48). Catalysed by uridine kinase: udk.
- Cytidine => CMP. dATP + Cytidine <=> dADP + CMP (R01548). Catalysed by uridine kinase: udk.
- Cytidine => Uridine. Cytidine + H2O <=> Uridine + Ammonia (R01878, EC 3.5.4.5). Catalysed by cytidine deaminase: H4B44_05465.
- Cytidine => CMP. dGTP + Cytidine <=> dGDP + CMP (R02091). Catalysed by uridine kinase: udk.
- Cytidine => CMP. dCTP + Cytidine <=> dCDP + CMP (R02371). Catalysed by uridine kinase: udk.
- Cytidine => CMP. dUTP + Cytidine <=> dUDP + CMP (R02372). Catalysed by uridine kinase: udk.
- CTP => dCTP. dCTP + Thioredoxin disulfide + H2O <=> CTP + Thioredoxin (R02022, EC 1.17.4.2). Catalysed by ribonucleoside-triphosphate reductase (thioredoxin): nrdJ.
- CTP => dCTP. CTP + Formate <=> dCTP + CO2 + H2O (R11636, EC 1.1.98.6). Catalysed by ribonucleoside-triphosphate reductase (formate): nrdD.
- P1,P4-Bis(5'-uridyl) tetraphosphate => UTP. P1,P4-Bis(5'-uridyl) tetraphosphate + H2O <=> UTP + UMP (R00969, EC 3.6.1.17). Catalysed by bis(5'-nucleosidyl)-tetraphosphatase: H4B44_08950.
- 2',3'-Cyclic UMP => 3'-UMP. 2',3'-Cyclic UMP + H2O <=> 3'-UMP (R03538, EC 3.1.4.16). Catalysed by 2',3'-cyclic-nucleotide 2'-phosphodiesterase / 3'-nucleotidase: H4B44_06395.
- 3'-UMP => Uridine. 3'-UMP + H2O <=> Uridine + Orthophosphate (R01877, EC 3.1.3.6). Catalysed by 2',3'-cyclic-nucleotide 2'-phosphodiesterase / 3'-nucleotidase: H4B44_06395.
- 2',3'-Cyclic CMP => 3'-CMP. 2',3'-Cyclic CMP + H2O <=> 3'-CMP (R03929, EC 3.1.4.16). Catalysed by 2',3'-cyclic-nucleotide 2'-phosphodiesterase / 3'-nucleotidase: H4B44_06395.
- 3'-CMP => Cytidine. 3'-CMP + H2O <=> Cytidine + Orthophosphate (R02370, EC 3.1.3.6). Catalysed by 2',3'-cyclic-nucleotide 2'-phosphodiesterase / 3'-nucleotidase: H4B44_06395.
